A KEGG organism pathway
Organism: Gracilibacillus salitolerans (Prokaryotes > Bacteria > Bacilli > Gracilibacillus)
The steps and any description are KEGG's general ones. This genome's genes are matched to them by orthology.

Reaction sequence 1:
1) UDP-N-acetyl-alpha-D-glucosamine => UDP-2-acetamido-2,6-dideoxy-beta-L-arabino-hexos-4-ulose. UDP-N-acetyl-alpha-D-glucosamine <=> UDP-2-acetamido-2,6-dideoxy-beta-L-arabino-hexos-4-ulose + H2O (R09697, EC 4.2.1.115). Catalysed by UDP-N-acetylglucosamine 4,6-dehydratase: GI584_20440.
2) UDP-2-acetamido-2,6-dideoxy-beta-L-arabino-hexos-4-ulose <=> UDP-2-acetamido-2,6-dideoxy-beta-L-lyxo-4-hexulose (R12553, EC 1.1.1.367). Catalysed by UDP-2-acetamido-2,6-beta-L-arabino-hexul-4-ose reductase: GI584_20435.
3) UDP-2-acetamido-2,6-dideoxy-beta-L-lyxo-4-hexulose => UDP-2-acetamido-2,6-dideoxy-beta-L-talose. UDP-2-acetamido-2,6-dideoxy-beta-L-lyxo-4-hexulose + NADPH + H+ <=> UDP-2-acetamido-2,6-dideoxy-beta-L-talose + NADP+ (R12552, EC 1.1.1.367). Catalysed by UDP-2-acetamido-2,6-beta-L-arabino-hexul-4-ose reductase: GI584_20435.
4) UDP-2-acetamido-2,6-dideoxy-beta-L-talose <=> UDP-N-acetyl-beta-L-fucosamine (R10676, EC 5.1.3.28). Catalysed by UDP-N-acetyl-L-fucosamine synthase: GI584_20430.

Reaction sequence 2 (genes listed for only part of it):
1) D-Glucose 1-phosphate => dTDP-glucose. dTTP + D-Glucose 1-phosphate <=> Diphosphate + dTDP-glucose (R02328, EC 2.7.7.24). Catalysed by glucose-1-phosphate thymidylyltransferase: GI584_20130, rfbA (GI584_08510).
2) dTDP-glucose => dTDP-4-oxo-6-deoxy-D-glucose. dTDP-glucose <=> dTDP-4-oxo-6-deoxy-D-glucose + H2O (R06513, EC 4.2.1.46). Catalysed by dTDP-glucose 4,6-dehydratase: rfbB (GI584_08515).
3) dTDP-4-oxo-6-deoxy-D-glucose => dTDP-4-amino-4,6-dideoxy-D-galactose. Reaction R04438. No gene is listed for this step.
4) dTDP-4-amino-4,6-dideoxy-D-galactose => dTDP-4-acetamido-4,6-dideoxy-alpha-D-galactose. Acetyl-CoA + dTDP-4-amino-4,6-dideoxy-D-galactose <=> CoA + dTDP-4-acetamido-4,6-dideoxy-alpha-D-galactose (R10142, EC 2.3.1.210). Catalysed by dTDP-4-amino-4,6-dideoxy-D-galactose acyltransferase: GI584_20450.

Further reactions:
* UDP-N-acetyl-alpha-D-glucosamine => UDP-2-acetamido-4-dehydro-2,6-dideoxyglucose. UDP-N-acetyl-alpha-D-glucosamine <=> UDP-2-acetamido-4-dehydro-2,6-dideoxyglucose + H2O (R10266, EC 4.2.1.135). Catalysed by UDP-N-acetylglucosamine 4,6-dehydratase: GI584_20465.
* UDP-glucose => UDP-glucuronate. UDP-glucose + H2O + 2 NAD+ <=> UDP-glucuronate + 2 NADH + 2 H+ (R00286, EC 1.1.1.22). Catalysed by UDPglucose 6-dehydrogenase: GI584_20125, GI584_20640.
* UDP-2,4-bis(acetamido)-2,4,6-trideoxy-beta-L-altropyranose => 2,4-Bis(acetamido)-2,4,6-trideoxy-beta-L-altropyranose. UDP-2,4-bis(acetamido)-2,4,6-trideoxy-beta-L-altropyranose + H2O <=> 2,4-Bis(acetamido)-2,4,6-trideoxy-beta-L-altropyranose + UDP (R09834, EC 3.6.1.57). Catalysed by UDP-2,4-diacetamido-2,4,6-trideoxy-beta-L-altropyranose hydrolase: pseG (GI584_14705).
* UDP-N-acetyl-2-amino-2-deoxy-D-glucuronate => UDP-2-acetamido-2-deoxy-alpha-D-ribo-hex-3-uluronate. UDP-N-acetyl-2-amino-2-deoxy-D-glucuronate + NAD+ <=> UDP-2-acetamido-2-deoxy-alpha-D-ribo-hex-3-uluronate + NADH + H+ (R10140, EC 1.1.1.335). Catalysed by UDP-N-acetyl-2-amino-2-deoxyglucuronate dehydrogenase: GI584_07220, GI584_05185.
* D-Glucose 1-phosphate <=> UDP-glucose. UTP + D-Glucose 1-phosphate <=> Diphosphate + UDP-glucose (R00289, EC 2.7.7.9). Catalysed by UTP--glucose-1-phosphate uridylyltransferase: galU (GI584_20470).
* N-Acetyl-alpha-D-glucosamine 1-phosphate => UDP-N-acetyl-alpha-D-glucosamine. UTP + N-Acetyl-alpha-D-glucosamine 1-phosphate <=> Diphosphate + UDP-N-acetyl-alpha-D-glucosamine (R00416, EC 2.7.7.23). Catalysed by bifunctional UDP-N-acetylglucosamine pyrophosphorylase / glucosamine-1-phosphate N-acetyltransferase: glmU (GI584_00475).

Other genes on the map:
* galE (GI584_21585): UDP-glucose 4-epimerase GalE [K01784; EC 5.1.3.2]
* GI584_14720: NAD-dependent epimerase/dehydratase family protein [K01784; EC 5.1.3.2]
* GI584_20140: NAD-dependent epimerase/dehydratase family protein [K08679; EC 5.1.3.6]
* manA (GI584_23555): mannose-6-phosphate isomerase, class I [K01809; EC 5.3.1.8]

Compounds on the reference map, across all species:
UDP-glucose; UDP-N-acetyl-alpha-D-glucosamine; UDP-alpha-D-galactose; D-Fructose 6-phosphate; GDP-mannose; D-Glucose 1-phosphate; CMP-N-acetylneuraminate; UDP-glucuronate; UDP-N-acetyl-D-galactosamine; N-Acetylneuraminate; D-Mannose 6-phosphate; GDP-L-fucose; CDP-glucose; UDP-D-galacturonate; D-Mannose 1-phosphate; N-Acetyl-D-mannosamine; dTDP-4-dehydro-beta-L-rhamnose; dTDP-glucose; UDP-N-acetyl-D-mannosamine; CDP-4-dehydro-6-deoxy-D-glucose; GDP-4-dehydro-6-deoxy-D-mannose; CDP-abequose; UDP-L-iduronate; GDP-6-deoxy-D-talose; GDP-6-deoxy-D-mannose; dTDP-6-deoxy-beta-L-talose; dTDP-L-rhamnose; CDP-3,6-dideoxy-D-glucose; CDP-3,6-dideoxy-D-mannose; UDP-alpha-D-galactofuranose; dTDP-4-amino-4,6-dideoxy-D-glucose; CDP-4-dehydro-3,6-dideoxy-D-glucose; dTDP-4-amino-4,6-dideoxy-D-galactose; N-Acetyl-alpha-D-glucosamine 1-phosphate; UDP-N-acetyl-2-amino-2-deoxy-D-glucuronate; UDP-2-acetamido-4-dehydro-2,6-dideoxyglucose; UDP-2-acetamido-4-amino-2,4,6-trideoxy-alpha-D-glucose; dTDP-4-acetamido-4,6-dideoxy-D-glucose; UDP-N-acetyl-D-mannosaminouronate; dTDP-D-fucose; dTDP-4-oxo-6-deoxy-D-glucose; dTDP-3-oxo-6-deoxy-D-glucose; dTDP-3-amino-3,6-dideoxy-D-glucose; UDP-N-acetyl-D-galactosaminuronic acid; CDP-4-dehydro-3,6-dideoxy-D-glucose epimer; CDP-ascarylose; UDP-2,3-diacetamido-2,3-dideoxy-alpha-D-glucuronate; UDP-2,3-diacetamido-2,3-dideoxy-alpha-D-mannuronate; UDP-2-acetamido-2,6-dideoxy-beta-L-arabino-hexos-4-ulose; dTDP-3-amino-3,6-dideoxy-alpha-D-galactopyranose; dTDP-3-dehydro-6-deoxy-alpha-D-galactopyranose; UDP-4-amino-4,6-dideoxy-N-acetyl-beta-L-altrosamine; UDP-2,4-bis(acetamido)-2,4,6-trideoxy-beta-L-altropyranose; 2,4-Bis(acetamido)-2,4,6-trideoxy-beta-L-altropyranose; Pseudaminic acid; CMP-pseudaminic acid; dTDP-3-acetamido-3,6-dideoxy-alpha-D-galactopyranose; UDP-2-acetamido-3-amino-2,3-dideoxy-alpha-D-glucuronate; UDP-2-acetamido-2-deoxy-alpha-D-ribo-hex-3-uluronate; dTDP-4-acetamido-4,6-dideoxy-alpha-D-galactose; GDP-4-dehydro-3,6-dideoxy-alpha-D-mannose; GDP-beta-L-colitose; GDP-4-amino-4,6-dideoxy-alpha-D-mannose; GDP-4-acetamido-4,6-dideoxy-alpha-D-mannose; dTDP-alpha-D-fucofuranose; UDP-2-acetamido-2,6-dideoxy-beta-L-talose; UDP-2-acetamido-2,6-dideoxy-beta-L-lyxo-4-hexulose; UDP-N-acetyl-beta-L-fucosamine; UDP-2-acetamido-2-deoxy-alpha-D-galacturonamide; UDP-2,3-dideoxy-2-acetamido-3-acetamidino-alpha-D-mannuronic acid; UDP-2-acetamido-4-(D-alanylamino)-2,4,6-trideoxy-alpha-D-glucopyranose; UDP-2-acetamido-4-(D-alanylamino)-2,4,6-trideoxy-alpha-D-mannopyranose; 2-Acetamido-4-(D-alanylamino)-2,4,6-trideoxy-D-mannopyranose; 5-N-Acetyl-7-N-(D-alanyl)-legionaminic acid; CMP-5-N-acetyl-7-N-(D-alanyl)-legionaminic acid; UDP-2,4-diacetamido-2,4,6-trideoxy-beta-L-idose; UDP-2,4-diacetamido-2,4,6-trideoxy-beta-L-gulose; 2,4-Diacetamido-2,4,6-trideoxy-beta-L-gulose; 5,7-Diacetamido-3,5,7,9-tetradeoxy-L-glycero-D-galacto-non-2-ulosonic acid; CMP-5,7-diacetamido-3,5,7,9-tetradeoxy-L-glycero-D-galacto-non-2-ulosonic acid; dTDP-3-acetamido-3,6-dideoxy-alpha-D-glucose; UDP-2-acetamido-2,6-dideoxy-beta-L-mannose; UDP-2-acetamido-2,6-dideoxy-beta-L-glucose; UDP-2-acetamido-2,6-dideoxy-alpha-D-galactose; UDP-2-acetamido-2,6-dideoxy-alpha-D-glucose; UDP-2,6-dideoxy-2-acetamidino-beta-L-galactose; UDP-4-amino-4,6-dideoxy-N-acetyl-beta-L-idosamine; GDP-N-formyl-alpha-D-perosamine; UDP-2-acetamido-4-amino-2,4,6-trideoxy-D-galactose; UDP-2-acetamido-2-deoxy-L-altruronic acid

This pathway is O-Antigen nucleotide sugar biosynthesis - Gracilibacillus salitolerans.
KEGG pathway grc00541
Class: Metabolism > Glycan biosynthesis and metabolism

The O-antigen is a repetitive glycan polymer with a repeat unit of two to six sugar residues, and comprises the outermost and immunogenic domain of the lipopolysaccharide (map00540). Most of the sugar residues are derived from nucleotide sugars and the genes for their biosynthesis seem to be well conserved among Gram-negative bacterial species. They include UDP-sugars synthesized from Glc-1P via UDP-Glc or from GlcNAc-1P via UDP-GlcNAc, GDP-sugars synthesized from Fru-6P via GDP-Man, and dTDP-sugars and CDP-sugars synthesized from Glc-1P via dTDP-Glc and CDP-Glc, respectively. CMP-sugars are also synthesized from UDP-GlcNAc. The O-antigen nucleotide sugar biosynthesis genes often form gene clusters with glycosyltransferase genes and other processing genes such as for translocation and polymerization.

Modules complete in this genome:
* UDP-L-FucNAc biosynthesis, UDP-GlcNAc => UDP-L-FucNAc (M00923)
* UDP-D-FucNAc4N biosynthesis, UDP-GlcNAc => UDP-D-FucNAc4N (M01037)

Related pathways:
* Amino sugar and nucleotide sugar metabolism
